Organism: Oryza rufipogon

Inferred computationally, by protein orthology, from the curated rice pathway; names of forms and residue numbers follow that pathway's proteins.

Steps:

Reaction 1: ribose-phosphate diphosphokinase
Reaction: ATP + R5P => AMP + PRPP
Compartment: cytosol
Catalyst: ribose phosphate diphosphokinase, ribose phosphate diphosphokinase activity (EC 2.7.6.1)
Where:
  R5P = D-ribofuranose 5-phosphate(2-)
  PRPP = 5-O-phosphonato-alpha-D-ribofuranosyl diphosphate(5-)
  ribose phosphate diphosphokinase = any of ORUFI06G22600, ORUFI02G02210, ORUFI02G31750

Genes (3): ORUFI02G02210, ORUFI02G31750, ORUFI06G22600

Name of the pathway: PRPP biosynthesis I
Plant Reactome R-ORU-1119278

Parent pathway: Nucleotide metabolism